Coenzyme F420 biosynthesis in Staphylothermus hellenicus DSM 12710

Class: Cofactor biosynthesis. Proteins placed by automatic annotation (unreviewed entries).

Other members. Genes: Shell_1302 (D7D9E9)
